L-leucine degradation in Chrysolophus pictus

Class: Amino-acid degradation. Proteins placed by automatic annotation (unreviewed entries).

Sub-pathway: (S)-3-hydroxy-3-methylglutaryl-CoA from 3-isovaleryl-CoA
Step 1 of 3: isovaleryl-CoA dehydrogenase (EC 1.3.8.4); short-chain acyl-CoA dehydrogenase (EC 1.3.8.1). Genes: ENSCPIG00010000837.1 (A0A8C3KWC9)
  3-methylbutanoyl-CoA + oxidized [electron-transfer flavoprotein] + H(+) = 3-methylbut-2-enoyl-CoA + reduced [electron-transfer flavoprotein] [RHEA:12276]
  pentanoyl-CoA + oxidized [electron-transfer flavoprotein] + H(+) = (2E)-pentenoyl-CoA + reduced [electron-transfer flavoprotein] [RHEA:43456]
  hexanoyl-CoA + oxidized [electron-transfer flavoprotein] + H(+) = (2E)-hexenoyl-CoA + reduced [electron-transfer flavoprotein] [RHEA:43464]
  butanoyl-CoA + oxidized [electron-transfer flavoprotein] + H(+) = (2E)-butenoyl-CoA + reduced [electron-transfer flavoprotein] [RHEA:24004]
Step 2 of 3: methylcrotonoyl-CoA carboxylase (EC 6.4.1.4). Genes: ENSCPIG00010006711.1 (A0A8C3LD37), ENSCPIG00010010192.1 (A0A8C3LSP5)
  3-methylbut-2-enoyl-CoA + hydrogencarbonate + ATP = 3-methyl-(2E)-glutaconyl-CoA + ADP + phosphate + H(+) [RHEA:13589]
